Organism: Breznakiella homolactica. Proteins placed by automatic annotation (unreviewed entries).

Sub-pathway: D-ribose 5-phosphate from D-ribulose 5-phosphate (non-oxidative stage)
Step 1 of 1: ribose-5-phosphate isomerase (EC 5.3.1.6). Genes: rpiA (JFL75_18680, A0A7T7XMG6)
  aldehydo-D-ribose 5-phosphate = D-ribulose 5-phosphate [RHEA:14657]

Sub-pathway: D-ribulose 5-phosphate from D-glucose 6-phosphate (oxidative stage)
Step 3 of 3: phosphogluconate dehydrogenase (NADP(+)-dependent, decarboxylating) (EC 1.1.1.44). Genes: gnd (JFL75_03240, A0A7T7XP70)
  6-phospho-D-gluconate + NADP(+) = D-ribulose 5-phosphate + CO2 + NADPH [RHEA:10116]

Pathway: pentose phosphate pathway (carbohydrate degradation) in Breznakiella homolactica.
